One subsystem of Path2Models BMID000000140528, a genome-scale metabolic model of Drosophila erecta: 25 reactions and 25 genes.
The model assigns no subsystems; reactions are grouped by the KEGG pathway of their KEGG reaction, so a group may be only a fragment of its pathway. Arrows are two-way because the pipeline did not curate directions.

reaction | equation | compartment | EC | gene rule | PMID
N-acylsphingosine amidohydrolase | H2O + N-acyl-sphinganine ⇌ sphinganine + fatty acid anion | intracellular | 3.5.1.23 | CDase | -
Phytoceramide amidohydrolase | H2O + N-acyl-4-hydroxysphinganine ⇌ fatty acid anion + 4-hydroxysphinganine | intracellular | 3.5.1.23 | CDase | -
N-Acylsphingosine amidohydrolase | N-acylsphingosine + H2O ⇌ sphingosine(1+) + fatty acid anion | intracellular | 3.5.1.23 | CDase or bwa | -
acyl-CoA:sphingosine N-acyltransferase | H(+) + N-acylsphingosine + CoA ⇌ sphingosine(1+) + acyl-CoA | intracellular | 2.3.1.24 | LOC6551335 | -
acyl-CoA:sphingosine N-acyltransferase | H(+) + CoA + N-acyl-sphinganine ⇌ sphinganine + acyl-CoA | intracellular | 2.3.1.24 | LOC6551335 | -
acyl-CoA: phytosphingosine N-acyltransferase | CoA + N-acyl-4-hydroxysphinganine ⇌ acyl-CoA + 4-hydroxysphinganine | intracellular | 2.3.1.24 | CDase | -
3-sn-phosphatidate phosphohydrolase | H2O + (2S,3R)-2-azaniumyl-3-hydroxyoctadecyl phosphate ⇌ sphinganine + phosphate | intracellular | 3.1.3.-, 3.1.3.4 | LOC6540678 or LOC6544140 or LOC6544141 or LOC6544142 or LOC6544195 or LOC6544196 or LOC6540717 | -
Sphinganine:NADP+ 3-oxidoreductase | H(+) + 3-dehydro-D-sphinganine + NADPH ⇌ sphinganine + NADP(+) | intracellular | 1.1.1.102 | Kdsr | -
ATP:sphinganine 1-phosphotransferase | H(+) + (2S,3R)-2-azaniumyl-3-hydroxyoctadecyl phosphate + ADP ⇌ ATP + sphinganine | intracellular | 2.7.1.91 | Sk1 | -
3-sn-phosphatidate phosphohydrolase | H2O + sphingosine 1-phosphate ⇌ sphingosine(1+) + phosphate | intracellular | 3.1.3.-, 3.1.3.4 | LOC6540678 or LOC6544140 or LOC6544141 or LOC6544142 or LOC6544195 or LOC6544196 or LOC6540717 | -
ATP:sphingosine 1-phosphotransferase | H(+) + sphingosine 1-phosphate + ADP ⇌ sphingosine(1+) + ATP | intracellular | 2.7.1.91 | Sk1 | -
R06519 | AH2 + dioxygen + N-acyl-sphinganine ⇌ N-acylsphingosine + 2 H2O + an oxidized electron acceptor | intracellular | 1.14.-.- | ifc | -
Sphingomyelin cholinephosphohydrolase | H2O + N-acyl-sphingosylphosphocholine ⇌ H(+) + N-acylsphingosine + choline phosphate | intracellular | 3.1.4.12, 3.1.4.3 | LOC6553984 or LOC6548292 | -
ATP:ceramide 1-phosphotransferase | H(+) + ADP + ceramide phosphate ⇌ N-acylsphingosine + ATP | intracellular | 2.7.1.138 | LOC6552394 | -
3-sn-phosphatidate phosphohydrolase | H2O + ceramide phosphate ⇌ N-acylsphingosine + phosphate | intracellular | 3.1.3.-, 3.1.3.4 | LOC6540678 or LOC6544140 or LOC6544141 or LOC6544142 or LOC6544195 or LOC6544196 or LOC6540717 | -
D-Glucosyl-N-acylsphingosine glucohydrolase | H2O + beta-D-glucosyl-(1<->1)-ceramide ⇌ N-acylsphingosine + D-glucopyranose | intracellular | 3.2.1.45, 3.2.1.62 | LOC6554170 or LOC6554168 or GlcT | -
UDP-glucose:N-acylsphingosine D-glucosyltransferase | H(+) + UDP + beta-D-glucosyl-(1<->1)-ceramide ⇌ N-acylsphingosine + UDP-D-glucose(2-) | intracellular | 2.4.1.80 | GlcT or LOC6554170 or LOC6554168 | -
CDP-choline:N-acylsphingosine cholinephosphotransferase | H(+) + CMP + N-acyl-sphingosylphosphocholine ⇌ N-acylsphingosine + CDP-choline(1-) | intracellular | 2.7.8.3 | LOC6553984 or LOC6548292 | -
ceramide:phosphatidylcholine cholinephosphotransferase | N-acylsphingosine + a 1,2-diacyl-sn-glycero-3-phosphocholine ⇌ N-acyl-sphingosylphosphocholine + 1,2-diacyl-sn-glycerol | intracellular | 2.7.8.27, 2.7.8.3 | LOC6553984 or LOC6548292 | -
Palmitoyl-CoA:L-serine C-palmitoyltransferase (decarboxylating) | H(+) + L-serine + palmitoyl-CoA ⇌ CoA + CO(2) + 3-dehydro-D-sphinganine | intracellular | 2.3.1.50 | Spt-I or lace | -
Digalactosylceramide galactohydrolase | H2O + lactosyl-N-acylsphingosine ⇌ D-galactosyl-N-acylsphingosine + D-galactopyranose | intracellular | 3.2.1.22 | LOC6548681 | -
R06099 | H2O + lactosyl-N-acylsphingosine ⇌ beta-D-glucosyl-(1<->1)-ceramide + D-galactopyranose | intracellular | 3.2.1.23 | LOC6553840 or LOC6540666 | -
UDP-galactose:beta-D-glucosyl-(1<->1)-ceramide beta-1,4-galactosyltransferase | H(+) + UDP + lactosyl-N-acylsphingosine ⇌ beta-D-glucosyl-(1<->1)-ceramide + UDP-alpha-D-galactose | intracellular | 2.4.1.274, 2.4.1.275 | LOC6553840 or LOC6540666 | -
Sphinganine-1-phosphate pamlmitaldehyde-lyase | (2S,3R)-2-azaniumyl-3-hydroxyoctadecyl phosphate ⇌ phosphoethanolamine + hexadecanal | intracellular | 4.1.2.27 | Sply | -
sphingosine-1-phosphate palmitaldehyde-lyase (phosphoethanolamine-forming) | trans-hexadec-2-enal + phosphoethanolamine ⇌ sphingosine 1-phosphate | intracellular | 4.1.2.-, 4.1.2.27 | Sply | -

Subsystem: Sphingolipid metabolism